Organism: Agrobacterium bohemicum. Proteins placed by automatic annotation (unreviewed entries).

Sub-pathway: alpha-ribazole from 5,6-dimethylbenzimidazole
Step 1 of 2: nicotinate-nucleotide--dimethylbenzimidazole phosphoribosyltransferase (EC 2.4.2.21). Genes: cobT (ATO67_01810, A0A135P5W4)
  5,6-dimethylbenzimidazole + nicotinate beta-D-ribonucleotide = alpha-ribazole 5'-phosphate + nicotinate + H(+) [RHEA:11196]

Pathway: alpha-ribazole biosynthesis (nucleoside biosynthesis) in Agrobacterium bohemicum.
